L-methionine biosynthesis via de novo pathway in Caldimicrobium thiodismutans

Class: Amino-acid biosynthesis. Proteins placed by automatic annotation (unreviewed entries).

Sub-pathway: L-homoserine from L-aspartate
Step 1 of 3: aspartate kinase (EC 2.7.2.4). Genes: THC_1593 (A0A0U5BYS5)
  L-aspartate + ATP = 4-phospho-L-aspartate + ADP [RHEA:23776]
Step 2 of 3: aspartate-semialdehyde dehydrogenase (EC 1.2.1.11). Genes: asd (THC_0739, A0A0U4W223)
  L-aspartate 4-semialdehyde + phosphate + NADP(+) = 4-phospho-L-aspartate + NADPH + H(+) [RHEA:24284]
Step 3 of 3: homoserine dehydrogenase (EC 1.1.1.3). Genes: THC_0256 (A0A0U5AW85)
  L-homoserine + NADP(+) = L-aspartate 4-semialdehyde + NADPH + H(+) [RHEA:15761]
